Organism: Microbispora triticiradicis. Proteins placed by automatic annotation (unreviewed entries).

Sub-pathway: D-alanine from L-alanine
Step 1 of 1: alanine racemase (EC 5.1.1.1). Genes: FED44_10130 (A0A5R8Z989)
  L-alanine = D-alanine [RHEA:20249]

Pathway: D-alanine biosynthesis (amino-acid biosynthesis) in Microbispora triticiradicis.
